A KEGG organism pathway
Organism: Leptospira interrogans serovar Copenhageni (Prokaryotes > Bacteria > Spirochaetota > Leptospira)
The steps and any description are KEGG's general ones. This genome's genes are matched to them by orthology.

[Reactions]
* trans-Cinnamate => cis-3-(3-Carboxyethenyl)-3,5-cyclohexadiene-1,2-diol. trans-Cinnamate + Oxygen + NADH + H+ <=> cis-3-(3-Carboxyethenyl)-3,5-cyclohexadiene-1,2-diol + NAD+ (R06783, EC 1.14.12.19). Catalysed by 3-phenylpropionate/trans-cinnamate dioxygenase ferredoxin component: bedB (LIC_10633).
* Phenylpropanoate => cis-3-(Carboxy-ethyl)-3,5-cyclo-hexadiene-1,2-diol. Phenylpropanoate + Oxygen + NADH + H+ <=> cis-3-(Carboxy-ethyl)-3,5-cyclo-hexadiene-1,2-diol + NAD+ (R06782, EC 1.14.12.19). Catalysed by 3-phenylpropionate/trans-cinnamate dioxygenase ferredoxin component: bedB.
* Phenylpyruvate <=> L-Phenylalanine. L-Phenylalanine + 2-Oxoglutarate <=> Phenylpyruvate + L-Glutamate (R00694, EC 2.6.1.1, 2.6.1.9). Catalysed by aspartate aminotransferase: aspC (LIC_11790); histidinol-phosphate aminotransferase: hisC (LIC_12508).
* 2-Phenylacetamide => Phenylacetic acid. 2-Phenylacetamide + H2O <=> Phenylacetic acid + Ammonia (R02540, EC 3.5.1.4). Catalysed by amidase: nylA (LIC_12392).

[Compounds on the reference map, across all species]
Pyruvate; Acetyl-CoA; Succinate; L-Phenylalanine; L-Tyrosine; Acetaldehyde; Succinyl-CoA; Fumarate; Phenylpyruvate; trans-Cinnamate; Benzoyl-CoA; Phenylacetyl-CoA; 2-Hydroxy-2,4-pentadienoate; Phenylacetaldehyde; 4-Hydroxyphenylacetate; 3-(2-Hydroxyphenyl)propanoate; trans-2-Hydroxycinnamate; alpha-Oxo-benzeneacetic acid; 3-Oxoadipyl-CoA; D-Phenylalanine; 2-Phenylacetamide; 2-Hydroxy-3-phenylpropenoate; N-Acetyl-L-phenylalanine; 4-Hydroxy-2-oxopentanoate; 3-(2,3-Dihydroxyphenyl)propanoate; Phenylacetylglutamine; 2-Hydroxy-6-oxonona-2,4-diene-1,9-dioate; Phenethylamine; 3-Hydroxyphenylacetate; Phenylacetylglycine; Phenyllactate; Phenylpropanoate; 2-Hydroxyphenylacetate; Phenylethyl alcohol; 2,6-Dihydroxyphenylacetate; Phenylacetic acid; 3-(3-Hydroxyphenyl)propanoic acid; cis-3-(Carboxy-ethyl)-3,5-cyclo-hexadiene-1,2-diol; trans-3-Hydroxycinnamate; cis-3-(3-Carboxyethenyl)-3,5-cyclohexadiene-1,2-diol; trans-2,3-Dihydroxycinnamate; 2-Hydroxy-6-ketononatrienedioate; 5-Carboxy-2-pentenoyl-CoA; (3S)-3-Hydroxyadipyl-CoA; Phenylglyoxylyl-CoA; 3-Oxo-5,6-dehydrosuberyl-CoA; 3-Oxo-5,6-dehydrosuberyl-CoA semialdehyde; 2-Oxepin-2(3H)-ylideneacetyl-CoA; 2-(1,2-Epoxy-1,2-dihydrophenyl)acetyl-CoA; Polyporic acid

The pathway described above: Phenylalanine metabolism - Leptospira interrogans serovar Copenhageni
KEGG pathway lic00360
Class: Metabolism > Amino acid metabolism

[Related pathways]
* Glycolysis / Gluconeogenesis; Citrate cycle (TCA cycle); Tyrosine metabolism; Benzoate degradation; Phenylalanine, tyrosine and tryptophan biosynthesis; Styrene degradation
